Organism: Mucilaginibacter polytrichastri. Proteins placed by automatic annotation (unreviewed entries).

Sub-pathway: L-alanine and anthranilate from L-kynurenine
Step 1 of 1: kynureninase (EC 3.7.1.3). Genes: kynU (RG47T_1643, A0A1Q5ZWQ7)
  3-hydroxy-L-kynurenine + H2O = 3-hydroxyanthranilate + L-alanine + H(+) [RHEA:25143]
  L-kynurenine + H2O = anthranilate + L-alanine + H(+) [RHEA:16813]

Pathway: L-kynurenine degradation (amino-acid degradation) in Mucilaginibacter polytrichastri.
